Pathway: Chloroalkane and chloroalkene degradation - Staphylococcus pseudintermedius HKU10-03
KEGG pathway ssd00625
Organism: Staphylococcus pseudintermedius HKU10-03 (Prokaryotes > Bacteria > Bacilli > Staphylococcus)
Projected from a reference pathway through KEGG orthologs, so not all of it need apply to this organism.
Class: Metabolism > Xenobiotics biodegradation and metabolism

Reactions
* Chloroacetaldehyde => Chloroacetic acid. Chloroacetaldehyde + NAD+ + H2O <=> Chloroacetic acid + NADH + H+ (R05286, EC 1.2.1.3). Catalysed by aldehyde dehydrogenase (NAD+): SPSINT_1785, SPSINT_2083.
* trans-3-Chloroallyl aldehyde => trans-3-Chloroacrylic acid. trans-3-Chloroallyl aldehyde + H2O <=> trans-3-Chloroacrylic acid + 2 H+ (R05237, EC 1.2.1.3). Catalysed by aldehyde dehydrogenase (NAD+): SPSINT_1785, SPSINT_2083.
* cis-3-Chloroallyl aldehyde => cis-3-Chloroacrylic acid. cis-3-Chloroallyl aldehyde + H2O <=> cis-3-Chloroacrylic acid + 2 H+ (R05238, EC 1.2.1.3). Catalysed by aldehyde dehydrogenase (NAD+): SPSINT_1785, SPSINT_2083.
